One subsystem of AGORA2 Micrococcus luteus RIT324w, a genome-scale metabolic model of Micrococcus luteus RIT324w, version 2.01: 18 reactions and 16 genes.
Reactions are grouped by the subsystem they have in other AGORA2 strains.

- 5 Methyltetrahydropteroyltri L glutamate + S-Adenosyl-L-homocysteine + proton <=> S-Adenosyl-L-methionine + Tetrahydropteroyltri L glutamate in the cytoplasm. Methyltransferase (EC 2.1.1.-), encoded by Micrococcus_luteus_RIT324w__.RAST.CDS.1017.
- S-Adenosyl-L-homocysteine + Water <=> Adenosine + L-homocysteine in the cytoplasm. Adenosylhomocysteinase (EC 3.3.1.1), encoded by Micrococcus_luteus_RIT324w__.RAST.CDS.1716.
- O-Acetyl-L-homoserine + Reduced thioredoxin + thiosulfate(2-) <=> Acetate + proton + L-homocysteine + Sulfite + Oxidized thioredoxin in the cytoplasm. O-Acetyl-L-homoserine acetate-lyase (EC 2.5.1.49), encoded by Micrococcus_luteus_RIT324w__.RAST.CDS.1359 or Micrococcus_luteus_RIT324w__.RAST.CDS.2293 or Micrococcus_luteus_RIT324w__.RAST.CDS.1014.
- O-Acetyl-L-serine + Reduced thioredoxin + thiosulfate(2-) <=> Acetate + L-cysteine + proton + Sulfite + Oxidized thioredoxin in the cytoplasm. cysteine synthase (Thiosulfate) (EC 2.5.1.47), encoded by Micrococcus_luteus_RIT324w__.RAST.CDS.20.
- L-cysteine + Water => Hydrogen sulfide + Ammonium + Pyruvate in the cytoplasm. Cysteine Desulfhydrase (EC 4.4.1.1), encoded by Micrococcus_luteus_RIT324w__.RAST.CDS.2348 or Micrococcus_luteus_RIT324w__.RAST.CDS.1272 or Micrococcus_luteus_RIT324w__.RAST.CDS.1015.
- O-Acetyl-L-homoserine + Hydrogen sulfide => Acetate + proton + L-homocysteine in the cytoplasm. O-acetylhomoserine (thiol)-lyase (EC 2.5.1.49), encoded by Micrococcus_luteus_RIT324w__.RAST.CDS.2293 or Micrococcus_luteus_RIT324w__.RAST.CDS.1014 or Micrococcus_luteus_RIT324w__.RAST.CDS.1359.
- L-homocysteine + L-serine => L-cystathionine + Water in the cytoplasm. Cystathionine Beta-Synthase (EC 4.2.1.22), encoded by Micrococcus_luteus_RIT324w__.RAST.CDS.2347.
- L-cystathionine + Water => 2-Oxobutanoate + L-cysteine + Ammonium in the cytoplasm. Cystathionine G-Lyase (EC 4.4.1.1), encoded by Micrococcus_luteus_RIT324w__.RAST.CDS.1272 or Micrococcus_luteus_RIT324w__.RAST.CDS.1015 or Micrococcus_luteus_RIT324w__.RAST.CDS.2348.
- 5-Methyltetrahydrofolate + L-homocysteine <=> proton + L-methionine + 5,6,7,8-Tetrahydrofolate in the cytoplasm. 5-MethyltetrahydrofolateL-homocysteine S-methyltransferase (EC 2.1.1.13), no gene assigned.
- ATP + Water + L-methionine => S-Adenosyl-L-methionine + hydrogenphosphate + Diphosphate in the cytoplasm. Methionine Adenosyltransferase (EC 2.5.1.6), encoded by Micrococcus_luteus_RIT324w__.RAST.CDS.341.
- L-Methionine Sulfoxide + Reduced thioredoxin <=> Water + L-methionine + Oxidized thioredoxin in the cytoplasm. L-methionine-S-oxide reductase, reversible (EC 1.8.4.13, 1.8.4.14), encoded by Micrococcus_luteus_RIT324w__.RAST.CDS.19.
- 5 Methyltetrahydropteroyltri L glutamate + L-homocysteine => L-methionine + Tetrahydropteroyltri L glutamate in the cytoplasm. 5 methyltetrahydropteroyltriglutamate homocysteine S methyltransferase (EC 2.1.1.14), encoded by Micrococcus_luteus_RIT324w__.RAST.CDS.1017.
- O-Acetyl-L-serine + Hydrogen sulfide => Acetate + L-cysteine + proton in the cytoplasm. cysteine synthase (EC 2.5.1.47), encoded by Micrococcus_luteus_RIT324w__.RAST.CDS.20.
- Hydrogen sulfide + O-Succinyl-L-homoserine => proton + L-homocysteine + Succinate in the cytoplasm. O-succinylhomoserine lyase (H2S), irreversible (EC 4.2.99.9), encoded by Micrococcus_luteus_RIT324w__.RAST.CDS.1014 or Micrococcus_luteus_RIT324w__.RAST.CDS.2293 or Micrococcus_luteus_RIT324w__.RAST.CDS.1359.
- Acetyl-CoA + L-homoserine <=> O-Acetyl-L-homoserine + Coenzyme A in the cytoplasm. homoserine O-trans-acetylase (EC 2.3.1.31), encoded by Micrococcus_luteus_RIT324w__.RAST.CDS.2294.
- Phosphoadenosine phosphosulfate + Reduced thioredoxin => 2 proton + adenosine 3,5-bismonophosphate(4-) + Sulfite + Oxidized thioredoxin in the cytoplasm. RE3009C, encoded by Micrococcus_luteus_RIT324w__.RAST.CDS.2024 and Micrococcus_luteus_RIT324w__.RAST.CDS.2024.
- Acetyl-CoA + L-serine => O-Acetyl-L-serine + Coenzyme A in the cytoplasm. Serine acetyltransferase (EC 2.3.1.30), encoded by Micrococcus_luteus_RIT324w__.RAST.CDS.21.
- L-serine => Ammonium + Pyruvate in the cytoplasm. L-Serine Ammonia-Lyase Ec:4.3.1.17, encoded by Micrococcus_luteus_RIT324w__.RAST.CDS.1232 and Micrococcus_luteus_RIT324w__.RAST.CDS.1232.

Genes: Micrococcus_luteus_RIT324w__.RAST.CDS.1017, Micrococcus_luteus_RIT324w__.RAST.CDS.1716, Micrococcus_luteus_RIT324w__.RAST.CDS.2293, Micrococcus_luteus_RIT324w__.RAST.CDS.1014, Micrococcus_luteus_RIT324w__.RAST.CDS.1359, Micrococcus_luteus_RIT324w__.RAST.CDS.2348, Micrococcus_luteus_RIT324w__.RAST.CDS.1272, Micrococcus_luteus_RIT324w__.RAST.CDS.1015, Micrococcus_luteus_RIT324w__.RAST.CDS.20, Micrococcus_luteus_RIT324w__.RAST.CDS.2347, Micrococcus_luteus_RIT324w__.RAST.CDS.2294, Micrococcus_luteus_RIT324w__.RAST.CDS.341, Micrococcus_luteus_RIT324w__.RAST.CDS.19, Micrococcus_luteus_RIT324w__.RAST.CDS.2024, Micrococcus_luteus_RIT324w__.RAST.CDS.21, Micrococcus_luteus_RIT324w__.RAST.CDS.1232

Subsystem: Methionine and cysteine metabolism